Organism: Solidesulfovibrio fructosivorans JJ]. Proteins placed by automatic annotation (unreviewed entries).

Member: thymidylate synthase (FAD) (EC 2.1.1.148). Genes: thyX (DesfrDRAFT_3863, E1K1W3)
  dUMP + (6R)-5,10-methylene-5,6,7,8-tetrahydrofolate + NADPH + H(+) = dTMP + (6S)-5,6,7,8-tetrahydrofolate + NADP(+) [RHEA:29043]

Pathway: dTTP biosynthesis (pyrimidine metabolism) in Solidesulfovibrio fructosivorans JJ].
